Coenzyme F420 biosynthesis in Candidatus Methanoperedens nitratireducens

Class: Cofactor biosynthesis. Proteins placed by automatic annotation (unreviewed entries).

Member: coenzyme F420-0:L-glutamate ligase (EC 6.3.2.31); coenzyme F420-1:gamma-L-glutamate ligase (EC 6.3.2.34). Genes: cofE (ANME2D_00798, A0A062UZM3)
  oxidized coenzyme F420-0 + GTP + L-glutamate = oxidized coenzyme F420-1 + GDP + phosphate + H(+) [RHEA:30555]
  oxidized coenzyme F420-1 + GTP + L-glutamate = oxidized coenzyme F420-2 + GDP + phosphate + H(+) [RHEA:30523]
Member: 2-phospho-L-lactate guanylyltransferase (EC 2.7.7.68). Genes: cofC (ANME2D_00233, A0A062V9E3), cofC (MNV_20036, A0A284VMZ9)
  (2S)-2-phospholactate + GTP + H(+) = (2S)-lactyl-2-diphospho-5'-guanosine + diphosphate [RHEA:63424]
Member: 2-phospho-L-lactate transferase (EC 2.7.8.28). Genes: cofD (ANME2D_02039, A0A062V3X0), cofD (MNV_1850005, A0A284VMJ3)
  (2S)-lactyl-2-diphospho-5'-guanosine + 7,8-didemethyl-8-hydroxy-5-deazariboflavin = oxidized coenzyme F420-0 + GMP + H(+) [RHEA:63444]
Other members. Genes: ANME2D_01075 (A0A062VA89), MNV_2260001 (A0A284VPB6)
